O-Antigen nucleotide sugar biosynthesis - Aristaeella lactis
KEGG pathway alac00541
Organism: Aristaeella lactis (Prokaryotes > Bacteria > Clostridia > Aristaeella)
Genes are placed on KEGG's reference pathway by orthology. The organism may not use every step.
Only part of this genome's gene assignments is listed here.
Class: Metabolism > Glycan biosynthesis and metabolism

[dTDP-L-Rha biosynthesis, Glc-1P => dTDP-L-Rha (module M00793, complete in this genome)]
1. D-Glucose 1-phosphate => dTDP-glucose. dTTP + D-Glucose 1-phosphate <=> Diphosphate + dTDP-glucose (R02328, EC 2.7.7.24). Catalysed by glucose-1-phosphate thymidylyltransferase: rfbA (JYE50_12460).
2. dTDP-glucose => dTDP-4-oxo-6-deoxy-D-glucose. dTDP-glucose <=> dTDP-4-oxo-6-deoxy-D-glucose + H2O (R06513, EC 4.2.1.46). Catalysed by dTDP-glucose 4,6-dehydratase: rfbB (JYE50_12470).
3. dTDP-4-oxo-6-deoxy-D-glucose <=> dTDP-4-dehydro-beta-L-rhamnose (R06514, EC 5.1.3.13). Catalysed by dTDP-4-dehydrorhamnose 3,5-epimerase: JYE50_06415, rfbC (JYE50_12465).
4. dTDP-4-dehydro-beta-L-rhamnose => dTDP-L-rhamnose. dTDP-L-rhamnose + NADP+ <=> dTDP-4-dehydro-beta-L-rhamnose + NADPH + H+ (R02777, EC 1.1.1.133). Catalysed by dTDP-4-dehydrorhamnose reductase: rfbD (JYE50_12615).

[Further reactions]
  UDP-2-acetamido-2,6-dideoxy-beta-L-talose <=> UDP-N-acetyl-beta-L-fucosamine (R10676, EC 5.1.3.28). Catalysed by UDP-N-acetyl-L-fucosamine synthase: wecB (JYE50_05285).
  UDP-N-acetyl-alpha-D-glucosamine <=> UDP-N-acetyl-D-mannosamine (R00420, EC 5.1.3.14). Catalysed by UDP-N-acetylglucosamine 2-epimerase (non-hydrolysing): wecB (JYE50_06100).

[Modules complete in this genome]
  dTDP-L-Rha biosynthesis, Glc-1P => dTDP-L-Rha (M00793)
